Carnitine biosynthesis in Erpornis zantholeuca

Class: Amine and polyamine biosynthesis. Proteins placed by automatic annotation (unreviewed entries).

Member: trimethyllysine dioxygenase (EC 1.14.11.8). Genes: Tmlhe (ERPZAN_R12289, A0A7L2X6P8)
  N(6),N(6),N(6)-trimethyl-L-lysine + 2-oxoglutarate + O2 = (3S)-3-hydroxy-N(6),N(6),N(6)-trimethyl-L-lysine + succinate + CO2 [RHEA:14181]
